Pathway: beta-Alanine metabolism - Agrobacterium arsenijevicii
KEGG pathway aars00410
Organism: Agrobacterium arsenijevicii (Prokaryotes > Bacteria > Alphaproteobacteria > Agrobacterium)
Projected from a reference pathway through KEGG orthologs, so not all of it need apply to this organism.
Only part of this genome's gene assignments is listed here.
Class: Metabolism > Metabolism of other amino acids

Reactions:
beta-Alanine => Pantothenate. ATP + (R)-Pantoate + beta-Alanine <=> AMP + Diphosphate + Pantothenate (R02473, EC 6.3.2.1). Catalysed by pantoate--beta-alanine ligase: panC (AB1J11_016110).
